S-adenosylmethioninamine biosynthesis in Neoroseomonas alkaliterrae

Class: Amine and polyamine biosynthesis. Proteins placed by automatic annotation (unreviewed entries).

Sub-pathway: S-adenosylmethioninamine from S-adenosyl-L-methionine
Step 1 of 1: adenosylmethionine decarboxylase (EC 4.1.1.50). Genes: speH (FHS88_004020, A0A840XZ22)
  S-adenosyl-L-methionine + H(+) = S-adenosyl 3-(methylsulfanyl)propylamine + CO2 [RHEA:15981]
